EMBL GEMs Thermus aquaticus Y51MC23: Inorganic Ion Transport and Metabolism
Organism: Thermus aquaticus Y51MC23
33 reactions and 15 genes.
The model file names no subsystems; reactions are grouped by the subsystem or pathway that their identifiers have in BiGG, VMH, KEGG or MetaCyc, so a group may be only a fragment of its pathway.

reaction | equation | compartment | EC | gene rule | PMID
CAt6pp: Calcium / sodium antiporter (1:1) | Calcium [cytosol] + Sodium [periplasm] ⇌ Sodium [cytosol] + Calcium [periplasm] | several | - | WP_003048258.1 | -
FEENTERabcpp: Fe-enterobactin transport via ABC system (periplasm) | ATP [cytosol] + H2O [cytosol] + Fe-enterobactin [periplasm] → ADP [cytosol] + Fe-enterobactin [cytosol] + H+ [cytosol] + Phosphate [cytosol] | several | 3.6.3.34 | - | -
FEENTERR1: Fe-enterobactin reduction (Fe(III)-unloading) | FADH2 + 2 Fe-enterobactin → 2 Enterochelin + FAD + 2 Fe2+ + 2 H+ | cytosol | - | - | -
FE2t3pp: Iron (Fe+2) transport out via proton antiport (periplasm) | Fe2+ [cytosol] + H+ [periplasm] → H+ [cytosol] + Fe2+ [periplasm] | several | - | WP_003048195.1 | -
FE2abcpp: Iron (II) transport via ABC system (periplasm) | ATP [cytosol] + H2O [cytosol] + Fe2+ [periplasm] → ADP [cytosol] + Fe2+ [cytosol] + H+ [cytosol] + Phosphate [cytosol] | several | - | WP_003043420.1 | -
FE2tpp: Iron (+2) transport in via permease (no H+) | Fe2+ [periplasm] → Fe2+ [cytosol] | several | - | WP_003047286.1 | -
FEENTERtex: Enterochelin transport (secretion periplasm) | Enterochelin [periplasm] + H+ [periplasm] → H+ [cytosol] + Enterochelin [extracellular space] | several | - | - | -
H2SO: Hydrogen sulfide oxidation | Hydrogen sulfide + 2 O2 → 2 H+ + Sulfate | cytosol | - | - | -
HG2abcpp: Mercury (Hg+2) ABC transporter (periplasm) | ATP [cytosol] + H2O [cytosol] + Hg2+ [cytosol] → ADP [cytosol] + H+ [cytosol] + Phosphate [cytosol] + Hg2+ [periplasm] | several | - | WP_003044678.1 | -
HG2t3pp: Mercury (Hg+2) transport out via proton antiport (periplasm) | Hg2+ [cytosol] + H+ [periplasm] → H+ [cytosol] + Hg2+ [periplasm] | several | - | WP_003048195.1 | -
MG2uabcpp: Magnesium (Mg+2) ABC transporter (ubtake, periplasm) | ATP [cytosol] + H2O [cytosol] + Magnesium [periplasm] → ADP [cytosol] + H+ [cytosol] + Magnesium [cytosol] + Phosphate [cytosol] | several | 3.6.3.2 | WP_003048253.1 or WP_081453641.1 | -
NAt3_2pp: Sodium proton antiporter (H:NA is 2) (periplasm) | Sodium [cytosol] + 2 H+ [periplasm] → 2 H+ [cytosol] + Sodium [periplasm] | several | - | WP_003044676.1 | -
NAt3pp: Sodium transport out via proton antiport (cytoplasm to periplasm) | Sodium [cytosol] + H+ [periplasm] → H+ [cytosol] + Sodium [periplasm] | several | - | WP_060474028.1 | -
NH4tpp: Ammonia reversible transport (periplasm) | Ammonium [periplasm] ⇌ Ammonium [cytosol] | several | - | none (spontaneous) | -
CD2abcpp: Cadmium (Cd+2) ABC transporter (periplasm) | ATP [cytosol] + Cadmium [cytosol] + H2O [cytosol] → ADP [cytosol] + H+ [cytosol] + Phosphate [cytosol] + Cadmium [periplasm] | several | 3.6.3.46 | WP_003044678.1 | -
CD2tpp: Cadmium (+2) transport in via permease (no H+) | Cadmium [periplasm] → Cadmium [cytosol] | several | - | WP_003047286.1 | -
CD2t3pp: Cadmium (Cd+2) transport out via proton antiport (periplasm) | Cadmium [cytosol] + H+ [periplasm] → H+ [cytosol] + Cadmium [periplasm] | several | - | WP_003048195.1 | -
COBALT2abcpp: Cobalt (Co+2) ABC transporter (periplasm) | ATP [cytosol] + Co2+ [cytosol] + H2O [cytosol] → ADP [cytosol] + H+ [cytosol] + Phosphate [cytosol] + Co2+ [periplasm] | several | - | WP_003044678.1 | -
COBALT2tpp: Cobalt transport in via permease (no H+) | Co2+ [periplasm] → Co2+ [cytosol] | several | - | WP_003047286.1 | -
COBALT2t3pp: Cobalt (Co+2) transport out via proton antiport (periplasm) | Co2+ [cytosol] + H+ [periplasm] → H+ [cytosol] + Co2+ [periplasm] | several | - | WP_003048195.1 | -
CU2abcpp: Copper (Cu+2) ABC transporter (periplasm) | ATP [cytosol] + Cu2+ [cytosol] + H2O [cytosol] → ADP [cytosol] + H+ [cytosol] + Phosphate [cytosol] + Cu2+ [periplasm] | several | 3.6.3.4 | WP_003044678.1 or WP_082425558.1 | -
CU2tpp: Copper transport in via permease (no H+) | Cu2+ [periplasm] → Cu2+ [cytosol] | several | - | WP_003047286.1 | -
Kt2pp: Potassium transport in via proton symport (periplasm) | H+ [periplasm] + Potassium [periplasm] → H+ [cytosol] + Potassium [cytosol] | several | - | WP_003047734.1 | -
Kt3pp: Potassium transport out via proton antiport (periplasm) | Potassium [cytosol] + H+ [periplasm] → H+ [cytosol] + Potassium [periplasm] | several | - | WP_060474022.1 | -
MN2t3pp: Manganese (Mn+2) transport out via proton antiport (periplasm) | Mn2+ [cytosol] + H+ [periplasm] → H+ [cytosol] + Mn2+ [periplasm] | several | - | WP_003048195.1 | -
MN2tpp: Manganese transport in via permease (no H+) | Mn2+ [periplasm] → Mn2+ [cytosol] | several | - | WP_003047286.1 | -
NI2abcpp: Nickle (Ni+2) ABC transporter (periplasm) | ATP [cytosol] + H2O [cytosol] + Nickel [cytosol] → ADP [cytosol] + H+ [cytosol] + Phosphate [cytosol] + Nickel [periplasm] | several | 3.6.3.24 | WP_003044678.1 | -
NI2tpp: Nickel (+2) transport in via permease (no H+) | Nickel [periplasm] → Nickel [cytosol] | several | - | - | -
NI2t3pp: Nickle (Ni+2) transport out via proton antiport (periplasm) | Nickel [cytosol] + H+ [periplasm] → H+ [cytosol] + Nickel [periplasm] | several | - | WP_003048195.1 | -
ZN2abcpp: Zinc (Zn+2) ABC transporter, efflux (periplasm) | ATP [cytosol] + H2O [cytosol] + Zinc [cytosol] → ADP [cytosol] + H+ [cytosol] + Phosphate [cytosol] + Zinc [periplasm] | several | 3.6.3.5 | WP_003044678.1 | -
ZN2tpp: Zinc transport in via permease (no H+) | Zinc [periplasm] → Zinc [cytosol] | several | - | WP_003047286.1 | -
ZN2t3pp: Zinc (Zn+2) transport out via proton antiport (periplasm) | Zinc [cytosol] + H+ [periplasm] → H+ [cytosol] + Zinc [periplasm] | several | - | WP_003048195.1 | -
ZNabcpp: Zinc (Zn+2) transport via ABC system (periplasm) | ATP [cytosol] + H2O [cytosol] + Zinc [periplasm] → ADP [cytosol] + H+ [cytosol] + Phosphate [cytosol] + Zinc [cytosol] | several | 3.6.3.5 | WP_003045559.1 and WP_003046127.1 and WP_003046129.1 | -

Genes: WP_003048258.1, WP_003044678.1, WP_003048195.1, WP_003047286.1, WP_082425558.1, WP_003043420.1, WP_003047734.1, WP_060474022.1, WP_003048253.1, WP_081453641.1, WP_003044676.1, WP_060474028.1, WP_003045559.1, WP_003046127.1, WP_003046129.1